Pathway: Carbon fixation pathways in prokaryotes - Candidatus Competibacteraceae bacterium Lyne_18-Q3-R50-59_BATAC.383_cln
KEGG pathway cbly00720
Organism: Candidatus Competibacteraceae bacterium Lyne_18-Q3-R50-59_BATAC.383_cln (Prokaryotes > Bacteria > other Gammaproteobacteria > unclassified Gammaproteobacteria)
Derived from the reference map by orthology, which does not show that the pathway is active here.
Only part of this genome's gene assignments is listed here.
Class: Metabolism > Energy metabolism

## Reductive citrate cycle (Arnon-Buchanan cycle) (module M00173, partly present)
(1) Acetyl-CoA => Pyruvate. 2 Reduced ferredoxin + Acetyl-CoA + CO2 + 2 H+ <=> 2 Oxidized ferredoxin + Pyruvate + CoA (R01196, EC 1.2.7.1). Catalysed by pyruvate-ferredoxin/flavodoxin oxidoreductase: nifJ (IPM89_00995). Alternatively: Pyruvate + CoA + Oxidized flavodoxin <=> Acetyl-CoA + CO2 + Reduced flavodoxin (R10866, EC 1.2.8.1). Catalysed by pyruvate-ferredoxin/flavodoxin oxidoreductase: nifJ.
(2) Pyruvate => Phosphoenolpyruvate. ATP + Pyruvate + Orthophosphate <=> AMP + Phosphoenolpyruvate + Diphosphate (R00206, EC 2.7.9.1). Catalysed by pyruvate, orthophosphate dikinase: IPM89_00790.
(3) Phosphoenolpyruvate => Oxaloacetate. Orthophosphate + Oxaloacetate <=> H2O + Phosphoenolpyruvate + CO2 (R00345, EC 4.1.1.31). Catalysed by phosphoenolpyruvate carboxylase: ppc (IPM89_05145).
(4) Oxaloacetate => (S)-Malate. Reaction R00342.
(5) (S)-Malate <=> Fumarate. Reaction R01082.
(6) Fumarate <=> Succinate. Quinone + Succinate <=> Hydroquinone + Fumarate (R02164, EC 1.3.5.1). Catalysed by succinate dehydrogenase iron-sulfur subunit: IPM89_08620; succinate dehydrogenase cytochrome b subunit: sdhC (IPM89_08635); succinate dehydrogenase membrane anchor subunit: sdhD (IPM89_08630); succinate dehydrogenase flavoprotein subunit: frdA (IPM89_03080); succinate dehydrogenase iron-sulfur subunit: IPM89_03075; succinate dehydrogenase subunit C: IPM89_03070; succinate dehydrogenase subunit D: IPM89_03065.
(7) Succinate => Succinyl-CoA. ATP + Succinate + CoA <=> ADP + Orthophosphate + Succinyl-CoA (R00405, EC 6.2.1.5). Catalysed by succinyl-CoA synthetase alpha subunit: sucD (IPM89_03340); succinyl-CoA synthetase beta subunit: sucC (IPM89_03335).
(8) Succinyl-CoA => 2-Oxoglutarate. Reaction R01197.
(9) 2-Oxoglutarate => Isocitrate. Isocitrate + NADP+ <=> 2-Oxoglutarate + CO2 + NADPH + H+ (R00267, EC 1.1.1.42). Catalysed by isocitrate dehydrogenase: icd (IPM89_12885).
(10) Isocitrate => cis-Aconitate. Isocitrate <=> cis-Aconitate + H2O (R01900, EC 4.2.1.3). Catalysed by aconitate hydratase 2 / 2-methylisocitrate dehydratase: acnB (IPM89_06785).
(11) cis-Aconitate => Citrate. Citrate <=> cis-Aconitate + H2O (R01325, EC 4.2.1.3). Catalysed by aconitate hydratase 2 / 2-methylisocitrate dehydratase: acnB.
(12) Citrate => (3S)-Citryl-CoA. Reaction R01322.
(13) (3S)-Citryl-CoA => Oxaloacetate + Acetyl-CoA. Reaction R00354.

## Further reactions
- Acetyl-CoA => Malonyl-CoA. ATP + Acetyl-CoA + HCO3- <=> ADP + Orthophosphate + Malonyl-CoA (R00742, EC 6.4.1.2). Catalysed by acetyl-CoA carboxylase, biotin carboxylase subunit: accC (IPM89_14135).
- (R)-Methylmalonyl-CoA <=> Succinyl-CoA (R00833, EC 5.4.99.2). Catalysed by methylmalonyl-CoA mutase: scpA (IPM89_03310).
- Succinyl-CoA => Succinate. Succinyl-CoA + (S)-Malate <=> Succinate + L-Malyl-CoA (R00406, EC 2.8.3.22). Catalysed by succinyl-CoA:(S)-malate CoA-transferase subunit A: IPM89_06360; succinyl-CoA:(S)-malate CoA-transferase subunit B: IPM89_06355.
- Acetoacetyl-CoA => Acetyl-CoA. 2 Acetyl-CoA <=> CoA + Acetoacetyl-CoA (R00238, EC 2.3.1.9). Catalysed by acetyl-CoA C-acetyltransferase: IPM89_05770, IPM89_11960.
- 10-Formyltetrahydrofolate => 5,10-Methenyltetrahydrofolate. 5,10-Methenyltetrahydrofolate + H2O <=> 10-Formyltetrahydrofolate + H+ (R01655, EC 3.5.4.9). Catalysed by methylenetetrahydrofolate dehydrogenase (NADP+) / methenyltetrahydrofolate cyclohydrolase: folD (IPM89_03245).
- 5,10-Methenyltetrahydrofolate => 5,10-Methylenetetrahydrofolate. 5,10-Methylenetetrahydrofolate + NADP+ <=> 5,10-Methenyltetrahydrofolate + NADPH (R01220, EC 1.5.1.5). Catalysed by methylenetetrahydrofolate dehydrogenase (NADP+) / methenyltetrahydrofolate cyclohydrolase: folD.
- 5,10-Methylenetetrahydrofolate => 5-Methyltetrahydrofolate. 5-Methyltetrahydrofolate + NAD+ <=> 5,10-Methylenetetrahydrofolate + NADH + H+ (R07168, EC 1.5.1.54). Catalysed by methylenetetrahydrofolate reductase (NADH): metF (IPM89_08680).
- Acetyl-CoA <=> Acetyl phosphate. Acetyl-CoA + Orthophosphate <=> CoA + Acetyl phosphate (R00230, EC 2.3.1.8). Catalysed by phosphate acetyltransferase: pta (IPM89_02425).
- Acetate => Acetyl-CoA. ATP + Acetate + CoA <=> AMP + Diphosphate + Acetyl-CoA (R00235, EC 6.2.1.1). Catalysed by acetyl-CoA synthetase: acsA (IPM89_03960), acs (IPM89_11690).

## Modules complete in this genome
- Phosphate acetyltransferase-acetate kinase pathway, acetyl-CoA => acetate (M00579)
